# Methane metabolism - Pseudodesulfovibrio indicus
KEGG pathway dej00680
Organism: Pseudodesulfovibrio indicus (Prokaryotes > Bacteria > Thermodesulfobacteriota > Pseudodesulfovibrio)
The steps and any description are KEGG's general ones. This genome's genes are matched to them by orthology.
Only part of this genome's gene assignments is listed here.
Class: Metabolism > Energy metabolism

Serine biosynthesis, glycerate-3P => serine (module M00020, partly present)
Step 1: 3-Phospho-D-glycerate => 3-Phosphonooxypyruvate. 3-Phospho-D-glycerate + NAD+ <=> 3-Phosphonooxypyruvate + NADH + H+ (R01513, EC 1.1.1.95). Catalysed by D-3-phosphoglycerate dehydrogenase / 2-oxoglutarate reductase: AWY79_08365.
Step 2: 3-Phosphonooxypyruvate => O-Phospho-L-serine. Reaction R04173.
Step 3: O-Phospho-L-serine => L-Serine. O-Phospho-L-serine + H2O <=> L-Serine + Orthophosphate (R00582, EC 3.1.3.3). Catalysed by phosphoserine phosphatase: AWY79_04600.

Formaldehyde assimilation, xylulose monophosphate pathway (module M00344, partly present)
Step 1: Formaldehyde => Glycerone. Reaction R01440.
Step 2: Glycerone => Glycerone phosphate. Reaction R01011.
Step 3: Glycerone phosphate <=> D-Fructose 1,6-bisphosphate. D-Fructose 1,6-bisphosphate <=> Glycerone phosphate + D-Glyceraldehyde 3-phosphate (R01068, EC 4.1.2.13). Catalysed by fructose-bisphosphate aldolase, class II: AWY79_06140; fructose-bisphosphate aldolase, class I: AWY79_03685; fructose-bisphosphate aldolase / 2-amino-3,7-dideoxy-D-threo-hept-6-ulosonate synthase: AWY79_10300, AWY79_15685.
Step 4: D-Fructose 1,6-bisphosphate => D-Fructose 6-phosphate. D-Fructose 1,6-bisphosphate + H2O <=> D-Fructose 6-phosphate + Orthophosphate (R00762, EC 3.1.3.11). Catalysed by fructose-1,6-bisphosphatase II: AWY79_01710; fructose-1,6-bisphosphatase I: AWY79_13105.

Further reactions
Glycine => L-Serine. 5,10-Methylenetetrahydrofolate + Glycine + H2O <=> Tetrahydrofolate + L-Serine (R00945, EC 2.1.2.1). Catalysed by glycine hydroxymethyltransferase: glyA (AWY79_05805).
D-Glycerate => 2-Phospho-D-glycerate. D-Glycerate + ATP <=> 2-Phospho-D-glycerate + ADP (R08572, EC 2.7.1.165). Catalysed by glycerate 2-kinase: AWY79_16930.
2-Phospho-D-glycerate <=> Phosphoenolpyruvate. 2-Phospho-D-glycerate <=> Phosphoenolpyruvate + H2O (R00658, EC 4.2.1.11). Catalysed by enolase 1/2/3: eno (AWY79_02620).
Coenzyme M 7-mercaptoheptanoylthreonine-phosphate heterodisulfide => Coenzyme B + Coenzyme M. Coenzyme B + Coenzyme M + 2 Oxidized ferredoxin <=> Coenzyme M 7-mercaptoheptanoylthreonine-phosphate heterodisulfide + 2 Reduced ferredoxin + 2 H+ (R11931, EC 1.8.7.3). Catalysed by heterodisulfide reductase subunit A2: AWY79_02125, AWY79_07295, AWY79_07310; heterodisulfide reductase subunit B2: AWY79_02120, AWY79_07320; heterodisulfide reductase subunit C2: AWY79_07315.
Coenzyme M 7-mercaptoheptanoylthreonine-phosphate heterodisulfide => Coenzyme B + Coenzyme M. Coenzyme B + Coenzyme M + 2 Coenzyme F420 + 2 Reduced ferredoxin + 2 H+ <=> Coenzyme M 7-mercaptoheptanoylthreonine-phosphate heterodisulfide + 2 Reduced coenzyme F420 + 2 Oxidized ferredoxin (R11928, EC 1.8.98.4). Catalysed by heterodisulfide reductase subunit A2: AWY79_02125, AWY79_07295, AWY79_07310; heterodisulfide reductase subunit B2: AWY79_02120, AWY79_07320; heterodisulfide reductase subunit C2: AWY79_07315.
Coenzyme M 7-mercaptoheptanoylthreonine-phosphate heterodisulfide => Coenzyme B + Coenzyme M. Coenzyme B + Coenzyme M + 2 Reduced ferredoxin + 2 H+ <=> Coenzyme M 7-mercaptoheptanoylthreonine-phosphate heterodisulfide + 2 Oxidized ferredoxin + 2 Hydrogen (R11943, EC 1.8.98.5). Catalysed by heterodisulfide reductase subunit A2: AWY79_02125, AWY79_07295, AWY79_07310; heterodisulfide reductase subunit B2: AWY79_02120, AWY79_07320; heterodisulfide reductase subunit C2: AWY79_07315; F420-non-reducing hydrogenase iron-sulfur subunit: AWY79_02130.
Coenzyme M 7-mercaptoheptanoylthreonine-phosphate heterodisulfide => Coenzyme B + Coenzyme M. Coenzyme B + Coenzyme M + 2 Reduced ferredoxin + 2 CO2 + 2 H+ <=> Coenzyme M 7-mercaptoheptanoylthreonine-phosphate heterodisulfide + 2 Oxidized ferredoxin + 2 Formate (R11944, EC 1.8.98.6). Catalysed by formate dehydrogenase (coenzyme F420) beta subunit: AWY79_07305; heterodisulfide reductase subunit A2: AWY79_02125, AWY79_07295, AWY79_07310; heterodisulfide reductase subunit B2: AWY79_02120, AWY79_07320; heterodisulfide reductase subunit C2: AWY79_07315; F420-non-reducing hydrogenase iron-sulfur subunit: AWY79_02130.
Acetyl phosphate <=> Acetyl-CoA. Acetyl-CoA + Orthophosphate <=> CoA + Acetyl phosphate (R00230, EC 2.3.1.8). Catalysed by phosphate acetyltransferase: AWY79_09155, AWY79_17590.
Acetate <=> Acetyl-CoA. ATP + Acetate + CoA <=> AMP + Diphosphate + Acetyl-CoA (R00235, EC 6.2.1.1). Catalysed by acetyl-CoA synthetase: AWY79_00595, AWY79_00980, AWY79_01195.
D-Fructose 6-phosphate => D-Fructose 1,6-bisphosphate. ATP + D-Fructose 6-phosphate <=> ADP + D-Fructose 1,6-bisphosphate (R00756, EC 2.7.1.11). Catalysed by 6-phosphofructokinase 1: AWY79_02845, AWY79_04120.
L-Serine => 5,10-Methylenetetrahydromethanopterin. L-Serine + 5,6,7,8-Tetrahydromethanopterin <=> 5,10-Methylenetetrahydromethanopterin + Glycine + H2O (R09099, EC 2.1.2.1). Catalysed by glycine hydroxymethyltransferase: glyA.
2-Phospho-D-glycerate <=> 3-Phospho-D-glycerate (R01518, EC 5.4.2.11, 5.4.2.12). Catalysed by 2,3-bisphosphoglycerate-dependent phosphoglycerate mutase: gpmA (AWY79_10695); 2,3-bisphosphoglycerate-independent phosphoglycerate mutase: AWY79_12950; 2,3-bisphosphoglycerate-dependent phosphoglycerate mutase: AWY79_02735; 2,3-bisphosphoglycerate-independent phosphoglycerate mutase: AWY79_11470.
Formate => CO2. Formate + NAD+ <=> H+ + CO2 + NADH (R00519, EC 1.17.1.9). Catalysed by formate dehydrogenase iron-sulfur subunit: AWY79_06520.
Formate => CO2. Formate + Coenzyme F420 <=> CO2 + Reduced coenzyme F420 (R10797, EC 1.17.98.3). Catalysed by formate dehydrogenase (coenzyme F420) beta subunit: AWY79_07305.
Acetyl-CoA => Pyruvate. 2 Reduced ferredoxin + Acetyl-CoA + CO2 + 2 H+ <=> 2 Oxidized ferredoxin + Pyruvate + CoA (R01196, EC 1.2.7.1). Catalysed by pyruvate ferredoxin oxidoreductase alpha subunit: porA (AWY79_02100); pyruvate ferredoxin oxidoreductase beta subunit: AWY79_02095; pyruvate ferredoxin oxidoreductase delta subunit: AWY79_02105; pyruvate ferredoxin oxidoreductase gamma subunit: AWY79_02110.
Pyruvate => Phosphoenolpyruvate. ATP + Pyruvate + H2O <=> AMP + Phosphoenolpyruvate + Orthophosphate (R00199, EC 2.7.9.2). Catalysed by pyruvate, water dikinase: AWY79_07380, AWY79_07505, AWY79_12270, AWY79_16725.
